L-valine biosynthesis in Christiangramia sabulilitoris

Class: Amino-acid biosynthesis. Proteins placed by automatic annotation (unreviewed entries).

Sub-pathway: L-valine from pyruvate
Step 1 of 4: acetolactate synthase (EC 2.2.1.6). Genes: ilvB (FGM01_07180, A0A550I2H6), ilvN (FGM01_07175, A0A550I2I6)
  2 pyruvate + H(+) = (2S)-2-acetolactate + CO2 [RHEA:25249]
Step 2 of 4: ketol-acid reductoisomerase (NADP(+)) (EC 1.1.1.86); ketol-acid reductoisomerase [NAD(P)(+)] (EC 1.1.1.383). Genes: ilvC (FGM01_07170, A0A550I2H1)
  (2R)-2,3-dihydroxy-3-methylbutanoate + NADP(+) = (2S)-2-acetolactate + NADPH + H(+) [RHEA:22068]
  (2R,3R)-2,3-dihydroxy-3-methylpentanoate + NADP(+) = (S)-2-ethyl-2-hydroxy-3-oxobutanoate + NADPH + H(+) [RHEA:13493]
Step 3 of 4: dihydroxy-acid dehydratase (EC 4.2.1.9). Genes: ilvD (FGM01_07185, A0A550I2I0)
  (2R,3R)-2,3-dihydroxy-3-methylpentanoate = (S)-3-methyl-2-oxopentanoate + H2O [RHEA:27694]
  (2R)-2,3-dihydroxy-3-methylbutanoate = 3-methyl-2-oxobutanoate + H2O [RHEA:24809]
Step 4 of 4: branched-chain-amino-acid transaminase (EC 2.6.1.42). Genes: FGM01_10705 (A0A550I0P4)
  L-leucine + 2-oxoglutarate = 4-methyl-2-oxopentanoate + L-glutamate [RHEA:18321]
  L-isoleucine + 2-oxoglutarate = (S)-3-methyl-2-oxopentanoate + L-glutamate [RHEA:24801]
  L-valine + 2-oxoglutarate = 3-methyl-2-oxobutanoate + L-glutamate [RHEA:24813]
